Cyanoamino acid metabolism - Nonlabens ulvanivorans
KEGG pathway nul00460
Organism: Nonlabens ulvanivorans (Prokaryotes > Bacteria > Bacteroidota > Nonlabens)
Projected from a reference pathway through KEGG orthologs, so not all of it need apply to this organism.
Only part of this genome's gene assignments is listed here.
Class: Metabolism > Metabolism of other amino acids

[Reactions]
* alpha-Aminopropiononitrile => Alanine. alpha-Aminopropiononitrile + 2 H2O <=> Alanine + Ammonia (R03542, EC 3.5.5.1). Catalysed by nitrilase: R1T42_13825.
* gamma-Amino-gamma-cyanobutanoate => Glutamate. gamma-Amino-gamma-cyanobutanoate + 2 H2O <=> Glutamate + Ammonia (R01887, EC 3.5.5.1). Catalysed by nitrilase: R1T42_13825.
* L-Asparagine => L-Aspartate. L-Asparagine + H2O <=> L-Aspartate + Ammonia (R00485, EC 3.5.1.1). Catalysed by L-asparaginase: R1T42_10185; L-asparaginase / beta-aspartyl-peptidase: R1T42_11300.
* Glycine <=> L-Serine. 5,10-Methylenetetrahydrofolate + Glycine + H2O <=> Tetrahydrofolate + L-Serine (R00945, EC 2.1.2.1). Catalysed by glycine hydroxymethyltransferase: glyA (R1T42_06300).
